Galactose metabolism in Streptococcus equi subsp. zooepidemicus H70

Class: Carbohydrate metabolism. Proteins placed by automatic annotation (unreviewed entries).

Member: galactokinase (EC 2.7.1.6). Genes: galK (SZO_02370, C0MFP3)
  alpha-D-galactose + ATP = alpha-D-galactose 1-phosphate + ADP + H(+) [RHEA:13553]
Member: UDP-glucose--hexose-1-phosphate uridylyltransferase (EC 2.7.7.12). Genes: galT (SZO_02360, C0MFP2)
  alpha-D-galactose 1-phosphate + UDP-alpha-D-glucose = alpha-D-glucose 1-phosphate + UDP-alpha-D-galactose [RHEA:13989]
Member: UDP-glucose 4-epimerase (EC 5.1.3.2). Genes: SZO_02350 (C0MFP1), SZO_11110 (C0MGM7)
  UDP-alpha-D-glucose = UDP-alpha-D-galactose [RHEA:22168]
